# Zcchc2
Organism: Rattus norvegicus (translated from human by orthology)
Identifier: A0A0H2UHB2

Regulation collected from pathway and interaction resources:
1. Signalling regulators without a cited paper, each activates Zcchc2: Npr2 [Wang]
2. Foxp3 regulates transcription of Zcchc2 [HTRIdb; PMID 20554955]